glycerol degradation I

Organism: Eucalyptus grandis
Source: EgrandisCyc enzyme list, placed on PMN pathways by enzyme name (computationally predicted pathway/genome database)

Identifier: PWY-4261
Pathway class: Glycerol Degradation
Linked pathways: glycerone phosphate -> gluconeogenesis I -> Glycolysis
Evidence in the reference record: experimental

Summary (from the reference record of this pathway):
In higher plants, the primary seed storage reserve is triacylglycerol. During seed germination, triacylglycerol is broken down to fatty acids and glycerol. Fatty acids are converted to sucrose via glyoxylate cycle to support seedling growth. Radio tracer experiments have also demonstrated that glycerol can be converted to sucrose as well. The contribution of carbon stored as glycerol is relatively small, being estimated of 5% of the total carbon. Two possible routes of glycerol catabolism have been proposed. In the first pathway, glycerol is phosphorylated to glycerol-3-phosphate by glycerol kinase, and then converted to dihydroxyacetone phosphate by glycerol-3-phosphate dehydrogenase. In the second pathway, glycerol is coverted to dihydroxyacetone by NAD-dependent glycerol dehydrogenase, and then phosphorylated to dihydroxyacetone phosphate by dihydroxyacetone kinase. The assertion of the first pathway, not the second pathway, in plants is supported by the following evidence: glycerol kinase and glycerol-3-phosphate dehydrogenase activities are detected in germinating seeds, whereas NAD-dependent glycerol dehydrogenase activity is not; the highest expression of the glycerol kinase and the FAD-dependent glycerol-3-phosphate dehydrogenase genes are detected during seed germination; the glycerol kinase mutant, gli1, of Arabidopsis is disrupted in glycerol catabolism and accumulates glycerol. It is worth noting that, in addition to the mitochondrial FAD-dependent glycerol-3-phosphate dehydrogenase, plants also have cytosolic and plastidial NAD-dependent glycerol-3-phosphate dehydrogenase that can convert glycerol-3-phosphate to dihydroxyacetone phosphate. But the NAD-dependent glycerol-3-phosphate dehydrogenase is unlikely to be involved in glycerol degradation since the equilibrium constant favors the synthesis of glycerol-3-phosphate. The product of glycerol degradation, dihydroxyacetone phosphate, can be converted to sugars via gluconeogenesis.

Reaction steps:
1. glycerol [out] => glycerol [in] (TRANS-RXN-131; location: inner membrane (sensu Gram-negative Bacteria))
   no enzyme is linked to this step in the database
2. glycerol + ATP => H+ + sn-glycerol 3-phosphate + ADP (EC 2.7.1.30; GLYCEROL-KIN-RXN)
   enzyme: glycerol kinase, encoded by Eucgr.F03908, Eucgr.J03080
3. an electron-transfer quinone + sn-glycerol 3-phosphate [in] => an electron-transfer quinol + glycerone phosphate [in] (EC 1.1.5.3; RXN-15745; location: inner membrane (sensu Gram-negative Bacteria))
   no enzyme is linked to this step in the database

Genes (2): Eucgr.F03908, Eucgr.J03080
